NCOR1: predicted functional interactions
Reactome functional interaction network. Organism: Homo sapiens.

NCOR1 has a predicted functional interaction (classifier score) with ACTL6A (0.90), ASF1A (0.93), BACH1 (0.91), BCOR (0.89), BPTF (0.91), BRD4 (0.89), CBFA2T3 (0.89), CNOT2 (0.88), CSNK2A1 (0.88), DACH1 (0.91), EGR2 (0.89), ENO1 (0.89), EWSR1 (0.88), FMR1 (0.91), FOXC1 (0.90), FOXK1 (0.93), FOXK2 (0.93), FOXL1 (0.89), GATA2 (0.93), GATA3 (0.89), GATA4 (0.89), GTF2B (0.89), H1-3 (0.93), HCFC1 (0.88), HDAC4 (0.95), HNRNPD (0.88), HSPA1A (0.89), JUN (0.91), KDM1A (0.93), KDM4A (0.90), KDM4B (0.89), KDM5B (0.90), KIF11 (0.89), KLF3 (0.89), KLF5 (0.89), LDB1 (0.88), NFKB1 (0.91), PIAS1 (0.95), PPP1CC (0.88), RCOR1 (0.94), REST (0.92), SAFB (0.89), SIAH2 (0.91), SMARCA4 (0.88), SMARCA5 (0.89), SMARCC2 (0.88), SMARCD1 (0.89), SP1 (0.95), SPEN (0.89), SRCAP (0.93), TAF9 (0.89), TBL1Y (0.96), TERF2IP (0.89), TP53 (0.93), TRRAP (0.88), UBE2I (0.91), WWTR1 (0.91), XRCC6 (0.93), YWHAZ (0.88), ZBTB7A (0.92).